# Cell division > cell cycle organisation > cell cycle control > CYCLIN-dependent protein kinase complex > scaffolding component CKS

Organism: Beta vulgaris subsp. vulgaris
Source: MapMan bin assignment (MapMan store resource 534)

Genes assigned to this bin (1):
- bv9_210460_fsmg

Identifier: 13.2.1.2.8
Parent bin: Cell division > cell cycle organisation > cell cycle control > CYCLIN-dependent protein kinase complex
